# Enzyme classification (part 2 of 2)

Organism: Solanum tuberosum
Source: MapMan bin assignment (PLAZA 5.0)

Enzyme classification > EC_2 transferases, continued:
LOC107060478, LOC107060490, LOC107060575, LOC107060580, LOC107060902, LOC107061179, LOC107061320, LOC107061326, LOC107061414, LOC107061453, LOC107061590, LOC107061591, LOC107061623, LOC107061624, LOC107061632, LOC107061633, LOC107061873, LOC107061972, LOC107061997, LOC107062160, LOC107062162, LOC107062311, LOC107062557, LOC107062810, LOC107063133,
LOC107063148, LOC107063235, LOC107063415, LOC107063420, LOC107063439, PCAS-2, PGSC0003DMG400000103, PGSC0003DMG400000144, PGSC0003DMG400000246, PGSC0003DMG400000270, PGSC0003DMG400000438, PGSC0003DMG400000851, PGSC0003DMG400001059, PGSC0003DMG400001075, PGSC0003DMG400001076, PGSC0003DMG400001271, PGSC0003DMG400001282, PGSC0003DMG400001361, PGSC0003DMG400001439, PGSC0003DMG400001800, PGSC0003DMG400001813, PGSC0003DMG400002017, PGSC0003DMG400002045, PGSC0003DMG400002309, PGSC0003DMG400002358,
PGSC0003DMG400002602, PGSC0003DMG400002946, PGSC0003DMG400003192, PGSC0003DMG400003253, PGSC0003DMG400003287, PGSC0003DMG400003294, PGSC0003DMG400003429, PGSC0003DMG400003878, PGSC0003DMG400003888, PGSC0003DMG400003982, PGSC0003DMG400003999, PGSC0003DMG400004000, PGSC0003DMG400004114, PGSC0003DMG400004342, PGSC0003DMG400004401, PGSC0003DMG400004448, PGSC0003DMG400004553, PGSC0003DMG400004668, PGSC0003DMG400004669, PGSC0003DMG400004889, PGSC0003DMG400005044, PGSC0003DMG400005045, PGSC0003DMG400005058, PGSC0003DMG400005059, PGSC0003DMG400005127,
PGSC0003DMG400005318, PGSC0003DMG400005352, PGSC0003DMG400005689, PGSC0003DMG400005730, PGSC0003DMG400005875, PGSC0003DMG400005879, PGSC0003DMG400006000, PGSC0003DMG400006696, PGSC0003DMG400006730, PGSC0003DMG400006731, PGSC0003DMG400006737, PGSC0003DMG400006949, PGSC0003DMG400006950, PGSC0003DMG400007171, PGSC0003DMG400007243, PGSC0003DMG400007310, PGSC0003DMG400007312, PGSC0003DMG400007411, PGSC0003DMG400007557, PGSC0003DMG400007800, PGSC0003DMG400007908, PGSC0003DMG400007980, PGSC0003DMG400007982, PGSC0003DMG400008201, PGSC0003DMG400008635,
PGSC0003DMG400008806, PGSC0003DMG400009114, PGSC0003DMG400009211, PGSC0003DMG400009300, PGSC0003DMG400009393, PGSC0003DMG400009411, PGSC0003DMG400009441, PGSC0003DMG400009525, PGSC0003DMG400009526, PGSC0003DMG400009529, PGSC0003DMG400009534, PGSC0003DMG400009660, PGSC0003DMG400009732, PGSC0003DMG400009848, PGSC0003DMG400010327, PGSC0003DMG400010427, PGSC0003DMG400010484, PGSC0003DMG400010488, PGSC0003DMG400010504, PGSC0003DMG400010549, PGSC0003DMG400010701, PGSC0003DMG400010939, PGSC0003DMG400010941, PGSC0003DMG400011030, PGSC0003DMG400011031,
PGSC0003DMG400011749, PGSC0003DMG400011843, PGSC0003DMG400011871, PGSC0003DMG400011932, PGSC0003DMG400012023, PGSC0003DMG400012027, PGSC0003DMG400012068, PGSC0003DMG400012083, PGSC0003DMG400012084, PGSC0003DMG400012157, PGSC0003DMG400012707, PGSC0003DMG400012992, PGSC0003DMG400013077, PGSC0003DMG400013169, PGSC0003DMG400013200, PGSC0003DMG400013232, PGSC0003DMG400013342, PGSC0003DMG400013499, PGSC0003DMG400013557, PGSC0003DMG400013603, PGSC0003DMG400013605, PGSC0003DMG400013606, PGSC0003DMG400013798, PGSC0003DMG400013802, PGSC0003DMG400013803,
PGSC0003DMG400013804, PGSC0003DMG400013813, PGSC0003DMG400013884, PGSC0003DMG400013909, PGSC0003DMG400013953, PGSC0003DMG400013955, PGSC0003DMG400013956, PGSC0003DMG400013957, PGSC0003DMG400013998, PGSC0003DMG400013999, PGSC0003DMG400014003, PGSC0003DMG400014060, PGSC0003DMG400014064, PGSC0003DMG400014561, PGSC0003DMG400014577, PGSC0003DMG400014578, PGSC0003DMG400014579, PGSC0003DMG400014623, PGSC0003DMG400014823, PGSC0003DMG400014947, PGSC0003DMG400014952, PGSC0003DMG400014962, PGSC0003DMG400015079, PGSC0003DMG400015083, PGSC0003DMG400015170,
PGSC0003DMG400015327, PGSC0003DMG400015438, PGSC0003DMG400015504, PGSC0003DMG400015834, PGSC0003DMG400015977, PGSC0003DMG400016050, PGSC0003DMG400016051, PGSC0003DMG400016121, PGSC0003DMG400016123, PGSC0003DMG400016129, PGSC0003DMG400016195, PGSC0003DMG400016610, PGSC0003DMG400016756, PGSC0003DMG400017105, PGSC0003DMG400017119, PGSC0003DMG400017249, PGSC0003DMG400017250, PGSC0003DMG400017278, PGSC0003DMG400017358, PGSC0003DMG400017431, PGSC0003DMG400017508, PGSC0003DMG400017552, PGSC0003DMG400017716, PGSC0003DMG400017728, PGSC0003DMG400017738,
PGSC0003DMG400017768, PGSC0003DMG400017946, PGSC0003DMG400017981, PGSC0003DMG400017983, PGSC0003DMG400018014, PGSC0003DMG400018026, PGSC0003DMG400018062, PGSC0003DMG400018063, PGSC0003DMG400018097, PGSC0003DMG400018416, PGSC0003DMG400018417, PGSC0003DMG400018443, PGSC0003DMG400018687, PGSC0003DMG400018688, PGSC0003DMG400018699, PGSC0003DMG400019039, PGSC0003DMG400019048, PGSC0003DMG400019276, PGSC0003DMG400019415, PGSC0003DMG400019485, PGSC0003DMG400019497, PGSC0003DMG400019542, PGSC0003DMG400019560, PGSC0003DMG400019566, PGSC0003DMG400019721,
PGSC0003DMG400019722, PGSC0003DMG400019725, PGSC0003DMG400019726, PGSC0003DMG400019790, PGSC0003DMG400019801, PGSC0003DMG400019802, PGSC0003DMG400020016, PGSC0003DMG400020040, PGSC0003DMG400020095, PGSC0003DMG400020190, PGSC0003DMG400020459, PGSC0003DMG400020744, PGSC0003DMG400020846, PGSC0003DMG400020847, PGSC0003DMG400020894, PGSC0003DMG400020895, PGSC0003DMG400020896, PGSC0003DMG400020898, PGSC0003DMG400020899, PGSC0003DMG400020900, PGSC0003DMG400020938, PGSC0003DMG400020943, PGSC0003DMG400021004, PGSC0003DMG400021005, PGSC0003DMG400021569,
PGSC0003DMG400021689, PGSC0003DMG400021694, PGSC0003DMG400021695, PGSC0003DMG400021697, PGSC0003DMG400022056, PGSC0003DMG400022795, PGSC0003DMG400022818, PGSC0003DMG400023230, PGSC0003DMG400023385, PGSC0003DMG400023386, PGSC0003DMG400023550, PGSC0003DMG400023554, PGSC0003DMG400023586, PGSC0003DMG400023594, PGSC0003DMG400024138, PGSC0003DMG400024148, PGSC0003DMG400024149, PGSC0003DMG400024258, PGSC0003DMG400024290, PGSC0003DMG400024618, PGSC0003DMG400024993, PGSC0003DMG400025206, PGSC0003DMG400025218, PGSC0003DMG400025532, PGSC0003DMG400025558,
PGSC0003DMG400025595, PGSC0003DMG400025596, PGSC0003DMG400025599, PGSC0003DMG400025600, PGSC0003DMG400025635, PGSC0003DMG400025706, PGSC0003DMG400025871, PGSC0003DMG400025872, PGSC0003DMG400025873, PGSC0003DMG400026097, PGSC0003DMG400026123, PGSC0003DMG400026185, PGSC0003DMG400026254, PGSC0003DMG400026322, PGSC0003DMG400026366, PGSC0003DMG400026541, PGSC0003DMG400026632, PGSC0003DMG400026679, PGSC0003DMG400026748, PGSC0003DMG400026752, PGSC0003DMG400026753, PGSC0003DMG400026772, PGSC0003DMG400026805, PGSC0003DMG400026890, PGSC0003DMG400026930,
PGSC0003DMG400027200, PGSC0003DMG400027301, PGSC0003DMG400027338, PGSC0003DMG400027462, PGSC0003DMG400027463, PGSC0003DMG400027467, PGSC0003DMG400027468, PGSC0003DMG400027482, PGSC0003DMG400027779, PGSC0003DMG400027822, PGSC0003DMG400027968, PGSC0003DMG400028202, PGSC0003DMG400028341, PGSC0003DMG400028350, PGSC0003DMG400028560, PGSC0003DMG400028562, PGSC0003DMG400028671, PGSC0003DMG400028742, PGSC0003DMG400028995, PGSC0003DMG400029068, PGSC0003DMG400029128, PGSC0003DMG400029130, PGSC0003DMG400029131, PGSC0003DMG400029186, PGSC0003DMG400029187,
PGSC0003DMG400029226, PGSC0003DMG400029231, PGSC0003DMG400029240, PGSC0003DMG400029256, PGSC0003DMG400029262, PGSC0003DMG400029264, PGSC0003DMG400029293, PGSC0003DMG400029350, PGSC0003DMG400029493, PGSC0003DMG400029495, PGSC0003DMG400029548, PGSC0003DMG400029587, PGSC0003DMG400029624, PGSC0003DMG400029872, PGSC0003DMG400029932, PGSC0003DMG400030115, PGSC0003DMG400030118, PGSC0003DMG400030119, PGSC0003DMG400030131, PGSC0003DMG400030142, PGSC0003DMG400030251, PGSC0003DMG400030290, PGSC0003DMG400030291, PGSC0003DMG400030292, PGSC0003DMG400030298,
PGSC0003DMG400030338, PGSC0003DMG400030578, PGSC0003DMG400030579, PGSC0003DMG400030581, PGSC0003DMG400030658, PGSC0003DMG400030806, PGSC0003DMG400030990, PGSC0003DMG400031028, PGSC0003DMG400031101, PGSC0003DMG400031228, PGSC0003DMG400031340, PGSC0003DMG400031454, PGSC0003DMG400031485, PGSC0003DMG400031501, PGSC0003DMG400031776, PGSC0003DMG400033148, PGSC0003DMG400033914, PGSC0003DMG400034473, PGSC0003DMG400034531, PGSC0003DMG400034574, PGSC0003DMG400034585, PGSC0003DMG400034602, PGSC0003DMG400034672, PGSC0003DMG400034859, PGSC0003DMG400035383,
PGSC0003DMG400035666, PGSC0003DMG400035689, PGSC0003DMG400035881, PGSC0003DMG400035945, PGSC0003DMG400035976, PGSC0003DMG400036009, PGSC0003DMG400036104, PGSC0003DMG400036129, PGSC0003DMG400036132, PGSC0003DMG400036202, PGSC0003DMG400036377, PGSC0003DMG400036450, PGSC0003DMG400036499, PGSC0003DMG400036530, PGSC0003DMG400036559, PGSC0003DMG400036656, PGSC0003DMG400036682, PGSC0003DMG400036774, PGSC0003DMG400036946, PGSC0003DMG400036951, PGSC0003DMG400037026, PGSC0003DMG400037166, PGSC0003DMG400037235, PGSC0003DMG400037480, PGSC0003DMG400037610,
PGSC0003DMG400037698, PGSC0003DMG400037891, PGSC0003DMG400038004, PGSC0003DMG400038123, PGSC0003DMG400038191, PGSC0003DMG400038249, PGSC0003DMG400038258, PGSC0003DMG400038276, PGSC0003DMG400038305, PGSC0003DMG400038336, PGSC0003DMG400038341, PGSC0003DMG400038397, PGSC0003DMG400038470, PGSC0003DMG400038504, PGSC0003DMG400039211, PGSC0003DMG400039457, PGSC0003DMG400039644, PGSC0003DMG400039789, PGSC0003DMG400039919, PGSC0003DMG400039977, PGSC0003DMG400040021, PGSC0003DMG400040027, PGSC0003DMG400040053, PGSC0003DMG400040064, PGSC0003DMG400040224,
PGSC0003DMG400040261, PGSC0003DMG400040501, PGSC0003DMG400040729, PGSC0003DMG400040842, PGSC0003DMG400040962, PGSC0003DMG400040970, PGSC0003DMG400041074, PGSC0003DMG400041375, PGSC0003DMG400041388, PGSC0003DMG400041395, PGSC0003DMG400041401, PGSC0003DMG400041434, PGSC0003DMG400041532, PGSC0003DMG400041592, PGSC0003DMG400041593, PGSC0003DMG400041859, PGSC0003DMG400041977, PGSC0003DMG400042118, PGSC0003DMG400042147, PGSC0003DMG400042401, PGSC0003DMG400042441, PGSC0003DMG400042829, PGSC0003DMG400042833, PGSC0003DMG400042885, PGSC0003DMG400042913,
PGSC0003DMG400043062, PGSC0003DMG400043272, PGSC0003DMG400043363, PGSC0003DMG400043403, PGSC0003DMG400043528, PGSC0003DMG400043798, PGSC0003DMG400043900, PGSC0003DMG400043999, PGSC0003DMG400044453, PGSC0003DMG400044693, PGSC0003DMG400044745, PGSC0003DMG400044788, PGSC0003DMG400045075, PGSC0003DMG400045199, PGSC0003DMG400045327, PGSC0003DMG400045947, PGSC0003DMG400045976, PGSC0003DMG400046086, PGSC0003DMG400046352, PGSC0003DMG400046460, PGSC0003DMG400046494, PGSC0003DMG400046521, PGSC0003DMG400046602, PGSC0003DMG400046627, PGSC0003DMG400046796,
PGSC0003DMG400046917, PGSC0003DMG400047106, PGSC0003DMG401004603, PGSC0003DMG401006223, PGSC0003DMG401009323, PGSC0003DMG401010005, PGSC0003DMG401011202, PGSC0003DMG401011536, PGSC0003DMG401015193, PGSC0003DMG401016632, PGSC0003DMG401016989, PGSC0003DMG401020019, PGSC0003DMG401022780, PGSC0003DMG401026153, PGSC0003DMG401026367, PGSC0003DMG401026585, PGSC0003DMG401026977, PGSC0003DMG401027133, PGSC0003DMG401028731, PGSC0003DMG401030805, PGSC0003DMG401030822, PGSC0003DMG402000058, PGSC0003DMG402003983, PGSC0003DMG402003998, PGSC0003DMG402004406,
PGSC0003DMG402005047, PGSC0003DMG402006223, PGSC0003DMG402009415, PGSC0003DMG402010005, PGSC0003DMG402011794, PGSC0003DMG402014044, PGSC0003DMG402014186, PGSC0003DMG402015193, PGSC0003DMG402015976, PGSC0003DMG402017077, PGSC0003DMG402018646, PGSC0003DMG402019239, PGSC0003DMG402019242, PGSC0003DMG402023302, PGSC0003DMG402023552, PGSC0003DMG402023640, PGSC0003DMG402025689, PGSC0003DMG402026931, PGSC0003DMG402027811, PGSC0003DMG402028232, PGSC0003DMG402029906, PGSC0003DMG402030114, PGSC0003DMG402030252, PGSC0003DMG402030580, PGSC0003DMG402030805,
PGSC0003DMG402031202, PGSC0003DMG403014059, PGSC0003DMG403028340, PGSC0003DMG404029448

Enzyme classification > EC_3 hydrolases (213):
GLUB2, LOC102578193, LOC102578221, LOC102578426, LOC102578545, LOC102578810, LOC102578898, LOC102579470, LOC102579752, LOC102579818, LOC102579939, LOC102580232, LOC102580373, LOC102580775, LOC102581005, LOC102581660, LOC102581924, LOC102581967, LOC102582315, LOC102582623, LOC102582654, LOC102582935, LOC102582988, LOC102583088, LOC102583186,
LOC102583279, LOC102583324, LOC102583936, LOC102584301, LOC102584705, LOC102584706, LOC102584844, LOC102585301, LOC102585640, LOC102585839, LOC102586312, LOC102586571, LOC102586770, LOC102586922, LOC102587020, LOC102587126, LOC102587220, LOC102587227, LOC102587246, LOC102587466, LOC102587570, LOC102587787, LOC102588295, LOC102588370, LOC102588500,
LOC102588604, LOC102588616, LOC102589138, LOC102589208, LOC102589249, LOC102590216, LOC102590497, LOC102590620, LOC102590934, LOC102591025, LOC102591150, LOC102591521, LOC102592358, LOC102592519, LOC102592579, LOC102592633, LOC102593011, LOC102593064, LOC102593399, LOC102593436, LOC102593609, LOC102594231, LOC102594468, LOC102594682, LOC102594776,
LOC102594958, LOC102595013, LOC102595350, LOC102595473, LOC102595492, LOC102596233, LOC102596324, LOC102596927, LOC102597072, LOC102597224, LOC102597712, LOC102598202, LOC102598444, LOC102598534, LOC102598783, LOC102598794, LOC102599672, LOC102599864, LOC102600476, LOC102600482, LOC102600709, LOC102601570, LOC102601663, LOC102601679, LOC102601831,
LOC102601840, LOC102602314, LOC102602430, LOC102602599, LOC102602882, LOC102602941, LOC102603190, LOC102603473, LOC102603799, LOC102603974, LOC102604922, LOC102605146, LOC102605347, LOC102606299, LOC107057734, LOC107059966, LOC107061047, LOC107063101, PGSC0003DMG400000014, PGSC0003DMG400000037, PGSC0003DMG400000133, PGSC0003DMG400000186, PGSC0003DMG400000608, PGSC0003DMG400000933, PGSC0003DMG400001209,
PGSC0003DMG400001210, PGSC0003DMG400001814, PGSC0003DMG400001817, PGSC0003DMG400002219, PGSC0003DMG400002347, PGSC0003DMG400002749, PGSC0003DMG400002892, PGSC0003DMG400003012, PGSC0003DMG400003158, PGSC0003DMG400003191, PGSC0003DMG400003490, PGSC0003DMG400003591, PGSC0003DMG400004498, PGSC0003DMG400005943, PGSC0003DMG400005944, PGSC0003DMG400006758, PGSC0003DMG400006862, PGSC0003DMG400009403, PGSC0003DMG400009598, PGSC0003DMG400010236, PGSC0003DMG400010276, PGSC0003DMG400010490, PGSC0003DMG400010491, PGSC0003DMG400011836, PGSC0003DMG400011842,
PGSC0003DMG400011843, PGSC0003DMG400013011, PGSC0003DMG400014457, PGSC0003DMG400014878, PGSC0003DMG400015127, PGSC0003DMG400015211, PGSC0003DMG400015914, PGSC0003DMG400015921, PGSC0003DMG400016038, PGSC0003DMG400018704, PGSC0003DMG400019235, PGSC0003DMG400019735, PGSC0003DMG400020395, PGSC0003DMG400020578, PGSC0003DMG400020761, PGSC0003DMG400020827, PGSC0003DMG400020958, PGSC0003DMG400021637, PGSC0003DMG400021848, PGSC0003DMG400025570, PGSC0003DMG400027385, PGSC0003DMG400027796, PGSC0003DMG400027925, PGSC0003DMG400028541, PGSC0003DMG400029356,
PGSC0003DMG400029830, PGSC0003DMG400029954, PGSC0003DMG400029988, PGSC0003DMG400030452, PGSC0003DMG400030787, PGSC0003DMG400031192, PGSC0003DMG400034671, PGSC0003DMG400035734, PGSC0003DMG400036197, PGSC0003DMG400037480, PGSC0003DMG400039296, PGSC0003DMG400039667, PGSC0003DMG400039944, PGSC0003DMG400040260, PGSC0003DMG400043318, PGSC0003DMG400044266, PGSC0003DMG400044500, PGSC0003DMG400044859, PGSC0003DMG401003592, PGSC0003DMG401005942, PGSC0003DMG401006909, PGSC0003DMG401009228, PGSC0003DMG401009510, PGSC0003DMG401010492, PGSC0003DMG401011400,
PGSC0003DMG401024473, PGSC0003DMG401024877, PGSC0003DMG401025826, PGSC0003DMG401025828, PGSC0003DMG401028829, PGSC0003DMG402000722, PGSC0003DMG402005942, PGSC0003DMG402009228, PGSC0003DMG402011400, PGSC0003DMG402012862, PGSC0003DMG402024473, PGSC0003DMG402032256, PGSC0003DMG403006909

Enzyme classification > EC_4 lyases (54):
- LOC102578164 (hydroxymethylglutaryl-CoA lyase, mitochondrial-like)
- LOC102578903 (cyanate hydratase)
- LOC102579376 (probable pectate lyase 4)
- LOC102580669 (protein STRICTOSIDINE SYNTHASE-LIKE 10-like)
- LOC102581209 (tryptophan synthase beta chain 1-like)
- LOC102582023 (protein STRICTOSIDINE SYNTHASE-LIKE 3)
- LOC102587059 (protein STRICTOSIDINE SYNTHASE-LIKE 10-like)
- LOC102587252 (protein STRICTOSIDINE SYNTHASE-LIKE 11-like)
- LOC102588958 (protein STRICTOSIDINE SYNTHASE-LIKE 6-like)
- LOC102590776 (protein STRICTOSIDINE SYNTHASE-LIKE 10-like)
- LOC102593229 (probable pectate lyase 4)
- LOC102595588 (enolase-like)
- LOC102595943 (enolase-like)
- LOC102597874 (protein STRICTOSIDINE SYNTHASE-LIKE 13)
- LOC102599193 (protein STRICTOSIDINE SYNTHASE-LIKE 4-like)
- LOC102600163 (protein STRICTOSIDINE SYNTHASE-LIKE 10)
- LOC102600659 (probable aminotransferase ACS10)
- LOC102604058 (probable aminotransferase ACS12)
- LOC102605007 (protein STRICTOSIDINE SYNTHASE-LIKE 3-like)
- LOC107060145 (protein STRICTOSIDINE SYNTHASE-LIKE 12-like)
- LOC107060146 (protein STRICTOSIDINE SYNTHASE-LIKE 10-like)
- PGSC0003DMG400000650
- PGSC0003DMG400005587
- PGSC0003DMG400005598
- PGSC0003DMG400006694
- PGSC0003DMG400009832
- PGSC0003DMG400009854
- PGSC0003DMG400017336
- PGSC0003DMG400017923
- PGSC0003DMG400018284
- PGSC0003DMG400020940
- PGSC0003DMG400021651
- PGSC0003DMG400022109
- PGSC0003DMG400022114
- PGSC0003DMG400024440
- PGSC0003DMG400029200
- PGSC0003DMG400031441
- PGSC0003DMG400031707
- PGSC0003DMG400032587
- PGSC0003DMG400033885
- PGSC0003DMG400034115
- PGSC0003DMG400034116
- PGSC0003DMG400034278
- PGSC0003DMG400035945
- PGSC0003DMG400039869
- PGSC0003DMG400045095
- PGSC0003DMG401015022
- PGSC0003DMG401018893
- PGSC0003DMG401018966
- PGSC0003DMG401029198
- PGSC0003DMG402018893
- PGSC0003DMG402021713
- PGSC0003DMG402031204
- PGSC0003DMG403024610

Enzyme classification > EC_5 isomerases (9):
- LOC102578739 (peptidyl-prolyl cis-trans isomerase CYP23)
- LOC102580274 (2,3-dimethylmalate lyase-like)
- LOC102582159 (xylose isomerase)
- LOC102582418 (peptidyl-prolyl cis-trans isomerase CYP21-4-like)
- LOC102588402 (peptidyl-prolyl cis-trans isomerase CYP21-4-like)
- LOC102592388 (peptidyl-prolyl cis-trans isomerase CYP28, chloroplastic)
- PGSC0003DMG400000935
- PGSC0003DMG400021758
- PGSC0003DMG400026878

Enzyme classification > EC_6 ligases (7):
LOC102578151, LOC102589531, LOC102594336, PGSC0003DMG400014454, PGSC0003DMG400029571, PGSC0003DMG400030635, PGSC0003DMG402019352

Identifier: 50
Child terms with annotated genes: Enzyme classification > EC_1 oxidoreductases (738); Enzyme classification > EC_2 transferases (854); Enzyme classification > EC_3 hydrolases (213); Enzyme classification > EC_4 lyases (54); Enzyme classification > EC_5 isomerases (9); Enzyme classification > EC_6 ligases (7)
